Organism: Coffea canephora
Source: MapMan bin assignment (PLAZA 5.0)

Genes assigned to this bin (1):
- Cc04_g07520

MapMan bin: DNA damage response > mismatch repair (MMR) > MSH2-x mismatch repair heterodimer components > component MSH2
Identifier: 14.7.1.1
Parent bin: DNA damage response > mismatch repair (MMR) > MSH2-x mismatch repair heterodimer components
